Serotonin receptor 2 and ELK-SRF/GATA4 signaling (part 1 of 2)
Gallus gallus pathway, WikiPathways WP732
This pathway was inferred from Homo sapiens pathway WP732.gpml (WP732_r137461) with a 85.0% conversion rate.
Classified as: serotonin signaling pathway; neuron

This pathway depicts the downstream signaling of serotonin via receptors 2A, 2B, and 2C, resulting in the activation of ELK-SRF and GATA4.

Proteins on this pathway have targeted assays available via the CPTAC Assay Portal

Interactions (the order is not curated; it follows the arrows of the diagram):
1. Serotonin leads to HTR2B (dashed line; Regulation serotonin --+> HTR2B; 11487658 (CellType: neural) However, 5-HT has also been found to promote the development of enteric neurons and to enhance their extension of neurites by stimulating 5-HT 2B receptors (Fiorica-Howells et al., 2000 ).; PMID 11487658)
2. HTR2C needs Serotonin (dashed line; Regulation serotonin --+> HTR2C; 14988405 The 5-hydroxytryptamine type 2A (5-HT(2A)) receptor and the 5-HT(2C) receptor are closely related members of the G-protein-coupled receptors activated by serotonin that share very similar pharmacological profiles and cellular signaling pathways. 8626761 (CellLineName: 3T3) In related experiments with cells that stably overexpress 5-HT2aR, serotonin also increased PI turnover as well as the secretion of APPs, indicating that DNF is a nonselective agonist of both 5-HT2aR and 5-HT2cR (data not shown).; PMID 14988405, 8626761)
3. HTR2A needs Serotonin (Direct Regulation serotonin --+> HTR2A; 8808177 (Organ: blood vessel, CellType: neural) Stimulation of the 5-HT2A receptors by serotonin has been reported to exert an excitatory effect on neocortical neurons in rats and mice, to facilitate ischaemia-induced release of excitatory amino acids and to mediate the vasomotor constrictor component of the response of blood vessels to 5-HT. 5-HT2A receptor antagonists have, therefore, been proposed as potential protectants against the effects of cerebral ischaemia. 14654098 (Organ: hippocampal, CellType: neural) High doses of 5-HT also recruited both 5-HT2 and 5-HT3 receptors, causing an increase in the rate and amplitude of sIPSCs. cOA (1 microM), in the presence of Y 25130, failed to potentiate the 5-HT2 receptor induced enhancement of sIPSCs. 11157082 Since 5-HT enhances GABA release ( Liu and Alreja 1997 ), 5-HT2A receptor blockade of clozapine may directly reduce pallidal GABA release. 10431683 Mirtazapine is an atypical antidepressant with alpha 2 adrenergic antagonist and serotonin 5-HT2 and 5-HT3 receptor-blocking activity. 8627578 Neomycin (3 mM) inhibited maximal 5-HT-induced contraction by approximately 50% without inhibiting [3H]5-HT binding to 5-HT2A receptors. 9016798 (Tissue: crypt) Superfusing 5-HT (10 microM) in the bath solution increased both K+ and Cl- currents, which were antagonized by the presence of ketanserin (1 microM), a selective 5-HT2A antagonist, in the bath solution. 9272731 (Tissue: mesangia) The L-type channel blocker verapamil, however, dose-dependently (0.1-10 microM) and specifically inhibited 5-HT-elicited Ca2+ signals by interference with binding of 5-HT to 5-HT2A receptors. 5-HT-mediated Ca2+ release was reduced by 80% when protein kinase C was activated by the phorbolester TPA (0.1 microM).; PMID 8808177, 11157082, 14654098, 10431683, 8627578, 9016798, 9272731)
4. HTR2B -- GNAQ (Binding GNAQ ---- HTR2B; 12810613 (Organ: heart) We have generated transgenic mice overexpressing the Gq-coupled 5-HT2B receptor specifically in heart. 12738797 (CellType: cardiomyocyte) Using cultured cardiomyocytes and 5-hydroxytryptamine (5-HT)2B-receptor knockout mice as an animal model of dilated cardiomyopathy, for the first time we show that serotonin via the Gq-coupled 5-HT2B-receptor protect cardiomyocytes against serum deprivation-induced apoptosis as manifested by DNA fragmentation, nuclear chromatin condensation, and TUNEL labeling.; PMID 12810613, 12738797)
5. PLC needs GNAQ (DirectRegulation GNAQ --+> PLC; 12524221 The AT1 receptor coupled to Gq leads to phospholipase C (PLC) activation and, in turn, production of inositol-1,4,5-triphosphate (IP3) and diacylglycerol, followed by Ca2+ mobilization and protein kinase C (PKC) activation.; PMID 12524221)
6. 1,4,5-Insp3 needs PLC (MolSynthesis PLC --+> 1,4,5-Insp3; 12917107 (Tissue: lens) Previous pharmacological evaluation of these sheep lens cultures indicated the presence of purinergic receptors ( 6 ); therefore, it was suspected that ATP activated a purinergic receptor-signaling pathway resulting in the activation of PLC generating IP3 and diacylglycerol. 11171588 As reported previously ( 1 ) an inhibitor of phospholipase C (PLC), U-73122 (2.5 أƒآƒأ‚آ¯أƒآ‚أ‚آ؟أƒآ‚أ‚آ½M), which inhibits IP3 production, significantly reduced spontaneous Ca2+ transients ( P < 0.05). 10199807 (Tissue: epithelia, CellLineName: cf) The P2Y2 receptor is a G protein-coupled receptor that activates the phospholipase C-dependent generation of inositol 1,4,5-trisphosphate and intracellular Ca2+ mobilization ( 5 , 35 ). 9973202 (CellLineName: H345) Binding of bombesin to its receptor in H345 cells is known to induce phospholipase C-mediated formation of the second messengers DAG and inositol 1,4,5-trisphosphate, which activate classic and novel isoforms of PKC and mobilize Ca 2+ , respectively (8 , 34 , 35) . 10706116 Activated phospholipase C metabolizes phosphatidylinositol bisphosphate to produce diacylglycerol and inositol 1,4,5-trisphosphate (7 , 8) . 16760378 (Organ: lung) PLC activation induces protein kinase C (PKC) activation and inositol 1,4,5-trisphosphate (IP 3 ) generation, which serve to increase intracellular Ca 2+ and sensitize and activate the cell's contractile machinery [ 19 , 20 ]. 12193412 (Organ: renal) Activation of phospholipase C increases the hydrolysis of PIP 2 to produce diacylglycerol and inositol 1,4,5-trisphosphate (IP 3 ). 9569230 (Tissue: glia) According to this model, mechanical stimulation of a cell activates both Ca2+-conducting channels, which allow the influx of extracellular Ca2+, and PLC, which generates IP3 in the stimulated cell.; PMID 12917107, 11171588, 10199807, 9973202, 10706116, 16760378, 12193412, 9569230)
7. 1,4,5-Insp3 leads to ITPR1 (Direct Regulation 1,4,5-Insp3 --+> ITPR1; 11017917 (CellType: myocyte) IP3 releases Ca2+ from intracellular stores by opening specific Ca2+ channels (IP3R). 12621039 (Organ: cerebellar, CellType: Brain Stem, CellLineName: ng108-15) It has been reported that IP3 binding to the IP3R is not cooperative ( 31 , 33 ), and the same property holds true for the wild-type receptor and all of the mutant receptors except D1-223 expressed in R23-11 cells (Table I ).; PMID 11017917, 12621039)
8. Calcium needs ITPR1 (MolTransport ITPR1 --+> CALCIUM; 10096607 Inositol 1,4,5-trisphosphate receptors (IP3R) are mediators of second messenger-induced intracellular calcium release. 12491767 IP3receptor (IP3R) works as an IP3 induced Ca2+ release channel and requires IP3 and Ca2+ as coagoinist. 7533300 (Tissue: skeletal muscle) Disrupting the IP3R-FKBP12 interaction increases Ca2+ flux through IP3R, an effect that is reversed by added FKBP12. 15201137 (Tissue: skeletal) Agonist-induced increase in gene expression and calcium release were blocked by the InsP(3)R inhibitors 2-aminoethoxydiphenyl borate and xestospongin C.; PMID 10096607, 12491767, 7533300, 15201137)
9. Calcium leads to RASGRP1 (Direct Regulation CALCIUM --+> RASGRP1; 11503142 CalDAG-GEFI and CalDAG-GEFII (identical to RasGRP) are novel, brain-enriched guanine nucleotide exchange factors (GEFs) that can be stimulated by calcium and diacylglycerol and that can activate small GTPases, including Ras and Rap1, molecules increasingly recognized as having signaling functions in neurons.; PMID 11503142)
10. Calcium leads to RASGRF1 (Direct Regulation CALCIUM --+> RASGRF1; 8756648 We have recently shown that the neuronal exchange factor p140 Ras-GRF becomes activated in vivo in response to elevated calcium levels.; PMID 8756648)
11. RAS (N-RAS, H-RAS, KRAS) needs RASGRP1 (dashed line; Regulation RASGRP1 --+> Ras; 11120810 (CellType: t cell, CellLineName: JURKAT) RasGRP can mediate Ras activation in response to TCR cross-linking in Jurkat T cells and RasGRP overexpression enhances TCR-mediated activation of ERK ( 23 ). 14532295 (CellType: keratinocyte) This result suggests that, although RasGRP1 can directly activate Ras in response to phorbol esters, PKC is still required for the downstream stimulation of the Raf/MEK/ERK pathway. 12070163 (CellType: t cell) Activated RasGRP ( 34 , 35 ) and PKCeta ( 36 , 37 ) in turn stimulate the Ras-ERK-AP-1 and NFkappaB pathways, respectively. 15604236 (CellType: keratinocyte) TPA may activate PLCe through Ras activation, which is mediated by RasGRP1, a TPA-regulated Ras-specific guanine nucleotide exchange factor (GEF) expressed in keratinocytes (13) . 10807788 (CellType: t cell) Here we show that RasGRP, a Ras activator that contains calcium-binding EF hands and a DAG-binding domain, is expressed in T cells. 12782630 Sos and RasGRP proteins are involved in linking the activation of membrane or cytoplasmic tyrosine kinases with the stimulation of Ras GTPases ( 8 ). 10777559 Both Ras-GRF and Ras-GRP/CalDAG-GEFII activate Ras and R-Ras; therefore, these GEFs appear to have two pathways for activation of JNK . 14970203 (CellLineName: WEHI 231) This could be due to synergy between RasGRP1-mediated Ras activation and parallel BCR-initiated signaling pathways not involving Ras activation.; PMID 14970203, 11120810, 14532295, 12070163, 15604236, 10807788, 12782630, 10777559)
12. RAF1 needs RAS (N-RAS, H-RAS, KRAS) (Direct Regulation Ras --+> RAF1; PMID 8710867, 9669024)
13. MAP2K2 needs RAF1 (Prot Modification RAF1 --+> MAP2K2; 10026206 Use of the specific MEK1/2 inhibitor, PD98059, which prevents Raf-mediated activation of MEK1/2 ( 42 ), allowed us to evaluate the role of the MEK/ERK pathway in CD40-mediated induction of IL-1eta and TNFalpha synthesis. 11124968 (CellType: promyelocyte) PMA-induced ERK activation is through a kinase cascade that requires Raf-1-dependent phosphorylation of MEK1/2 on serines 217 and 221 and MEK1/2-dependent phosphorylation of ERK1/2 on threonine 202 and tyrosine 204 ( 26 , 27 ). 7499206 PD 098059 inhibited the activation of MAPKK2 by Raf with a much higher IC value (50 أƒآƒأ‚آ¯أƒآ‚أ‚آ؟أƒآ‚أ‚آ½M) and did not inhibit the phosphorylation of other Raf or MEK kinase substrates, indicating that it exerts its effect by binding to the inactive form of MAPKK1. 11296227 (CellLineName: Sf9) Immunoprecipitated endogenous Raf-1 can phosphorylate MEK1 and -2 in vitro ( Howe et al ., 1992 ; Kyriakis et al ., 1992 ; Marais et al ., 1998 ) and the Raf/MEK/ERK cascade can be reconstituted in vitro using proteins expressed in Sf9 cells ( Macdonald et al ., 1993 ). 7797459 (CellType: fibroblast, CellLineName: PC 12) MEK1 and -2 are activated not only by Raf-1 and B-Raf ( 19 , 20 ) but also by the Mos protooncogene product( 21 , 22 ) , MEK kinase 1 (MEKK1) ( ) ( 23 ) , and other probably distinct, growth factor-stimulated activities( 24 , 25 ) .; PMID 10026206, 11124968, 7499206, 11296227, 7797459)
14. MAP2K1 needs RAF1 (Prot Modification RAF1 --+> MAP2K1; 10693929 (Tissue: cortex, CellType: neural, CellLineName: PC 12) PD098059 blocks activation of MEK1 by Raf (Dudley et al., 1995 ) and reduces NGF-induced differentiation in PC12 cells (Alessi et al., 1995 ; Pang et al., 1995 ), as well as BDNF-induced phosphorylation of extracellular signal-regulated kinase 2 in cortical neurons (Finkbeiner et al., 1997 ). 9885231 (CellType: leukocyte) In turn, Ras activates the serine/threonine kinase Raf. 11 Upon activation, Raf phosphorylates MEK1 and MEK2.; PMID 10693929, 9885231)
15. MAPK3 needs MAP2K2 (Prot Modification MAP2K2 --+> MAPK1; 12225966 (Tissue: muscle) We have recently reported that inhibition of muscle MAPKK1/2 (MEK1/2) abolishes isoproterenol-stimulated NKCC activity and ERK1/2 phosphorylation ( 31 ). 12393899 (Tissue: cortex, CellType: neural) To inhibit the ERK1/2 pathway, we applied PD98059, an inhibitor of MKK1 and MKK2 ( 30 ), which are upstream kinases that phosphorylate and activate ERK1/2.; PMID 12225966, 12393899)
16. MAPK3 needs MAP2K2 (Prot Modification MAP2K2 --+> MAPK3; 12730329 Two upstream dual specificity enzyme kinases MEK1/MEK2 (MAPKKs) phosphorylate threonine and tyrosine residues of ERK1/2 and initiate an ultrasensitive downstream phosphorylation cascade ( 25 ). 12496361 (Tissue: nerve, CellType: neural) Activated Ras associates with Raf that phosphorylates and activates the mitogen-activated protein (MAP) kinase kinases MEK1 and MEK2, which in turn phosphorylate the MAP kinases ERK1 and ERK2. 12832465 All together, these results indicated that MEK2 is not essential for cell proliferation and ERK1/ERK2 activation in response to mitogens. 12584202 Because MEK1/2 phosphorylates and activates p42/p44MAPK, the inhibitor would be expected to inhibit the phosphorylation of p42/p44MAPK and their downstream targets. 10650934 Cells were pretreated for 30 min with 10 أƒآƒأ‚آ¯أƒآ‚أ‚آ؟أƒآ‚أ‚آ½ M PD98059, an inhibitor of MEK1 and -2, the MAPK kinases that are responsible for activation of ERK1 and -2. 11238126 (CellLineName: AML) MEK-1/2 activation correlated with ERK-1/2 activation in 7 of 14 AML cell lines and 2 of 5 CML cell lines. 9927426 (CellType: fibroblast, CellLineName: PC 12) Both p42 and p44MAPK are activated by dual phosphorylation on a threonine and a tyrosine residue, achieved by the dual-specificity kinase MKK1/2. 11983682 (Organ: hippocampal, CellType: neural) Hippocampal neurons were treated with UO126, an inhibitor of MEK1 and MEK2, which can activate ERK1 and ERK2.; PMID 12730329, 12496361, 12832465, 12584202, 10650934, 11238126, 9927426, 11983682)
17. MAPKAPK2 needs MAPK3 (Prot Modification MAPK1 --+> MAPKAPK2; 14688255 This co-expression system was used previously in our laboratory to activate GST-RSK CTD ( 21 ), and ERK2 has been reported to activate MK2 ( 26 ). 8995385 (CellType: leukocyte) First, LY294002, which inhibited Erk-1 and 2 but not p38, failed to inhibit MAPKAPK-2. 8900202 (CellLineName: Pam 212) MBP is an efficient substrate for ERK1 and ERK2, whereas GST-cJun (1-169) includes the activating phosphorylation sites Ser-63 and Ser-73, which have been shown to be phosphorylated by SAPK/JNK but not by ERK1, ERK2, or p38 HOG1 ( 3 ). 2 Similarly, hsp27 is an efficient substrate for MAPKAPK2, which in turn is predominantly activated by p38 HOG1, although MAPKAPK2 can also be phosphorylated in vitro by ERK1 and ERK2 ( 29 , 30 ). -- Fig. 2. 14499342 (CellType: neutrophil) ERK phosphorylated MK2 in vitro and activated MK2 in f-methionyl-leucyl-phenylalanine (FMLP)-stimulated neutrophils. 8846784 (CellLineName: KB) In contrast, full-length GST-MAPKAP kinase-2 was phosphorylated at Thr25 (and not activated) by p42 MAPK, suggesting a role for the N-terminal domain in specifying activation by RK in vivo. 10625698 (Organ: ventricle, CellType: myocyte) Activated MAPK interacts with a number of downstream targets, including the p90 ribosomal S6 kinase (p90 Rsk ) ( 19 ) and MAPK-activated protein kinase-2 (MAPKAP-K2 ) ( 20 , 21 ), which are activated by ERK1/2 and p38 MAPK , respectively. 11463795 (Tissue: skeletal muscle, CellType: adipocyte) With respect to alternative non-PLD/PA mechanisms whereby ERK could conceivably activate PKC-eta/ , it has been reported that ERK-activated MAPK-activated kinase-2 ( 34 , 35 ) and MSK-1 ( 36 ) can act like PDK-1 and/or PDK-2 and phosphorylate PKB on serine 308 and threonine 473 residues.; PMID 14688255, 8995385, 8900202, 14499342, 8846784, 10625698, 11463795)
18. GATA4 needs MAPK3 (Prot Modification MAPK1 --+> GATA4; 14729955 (CellType: cardiomyocyte) Collectively, these data indicate that ERK2-mediated phosphorylation of serine 105 in GATA4 directly influences DNA binding activity. 15967790 GATA-4 also is phosphorylated by ERK in cardiomyocytes ( 27 ). 12446726 (Organ: heart, CellType: myocyte) Activation of MEK1/ERK1/ERK2 either by agonist stimulation or by expression of a constitutively active form of MEK1 results in phosphorylation of GATA-4 at serine residue 105 ( 38 ). 12239105 (Organ: heart) GATA4 transcriptional activity is stimulated through phosphorylation by ERK1/2 and p38 MAPK, although phosphorylation by GSK3? negatively regulates GATA4 activity. 11827958 (Organ: heart, Tissue: muscle) ERK inhibition with PD98059 (20 ?أƒآƒأ‚آ¯أƒآ‚أ‚آ؟أƒآ‚أ‚آ½ M ) slightly decreased p38-induced GATA-4 binding to BNP gene. 12724418 (Organ: heart, Tissue: muscle, CellLineName: HL-1) Activation of MEK1/ERK1/ERK2 either by agonist stimulation or by expression of a constitutively active form of MEK1 results in phosphorylation of GATA-4 at serine residue 105 ( 38 ).; PMID 14729955, 15967790, 12446726, 12239105, 11827958, 12724418)
19. ELK1 needs MAPK3 (Prot Modification MAPK1 --+> ELK1; 10463587 MAP kinase (MAPK/ERK) phosphorylates Elk-1, which is part of the ternary complex factor that binds to the serum response element in the fos promotor; JNK phosphorylates c-Jun, Elk-1, and ATF-2; and p38 kinase phosphorylates both ternary-complex-factor /Elk-1 and ATF-2. 11520792 (CellType: monocyte) TCFs, such as Elk-1, Sap-1, and Fli-1, are targets of the MAPK pathway. 36 , 37 Our data indicated that phosphorylation of Elk-1 by the MEK-ERK1/2 pathway induces Egr-1 expression in LPS-stimulated monocytes and subsequent TF gene expression. 11812784 (Organ: renal, Tissue: stroma, CellType: b cell, CellLineName: JEG3) Activated ERK1/2 phosphorylated Elk-1, which involves in the induction of the growth-related genes, suggesting that stimulative effects of low-dose irradiation were mediated by ERK1/2 activation. 11090049 (Organ: umbilical vein, Tissue: smooth muscle, CellType: fibroblast) Therefore, it has been proposed that Elk1-dependent gene activation can occur independently of SRE/SRF if it can bind to the promoter efficiently. 50 This proposition is supported by the finding that the phosphorylation of Elk1 by ERK2 increases its ability to bind to DNA without interacting with SRF 54 , 55 and by the fact that Elk1 binding is facilitated in transfection experiments with a reporter gene containing multiple high-affinity Elk1 binding sites 40 , 56 or phosphorylation in its C-terminus. 55 , 57 Even though the 9E3/cCAF promoter does not contain an SRE, Elk1 binds to the Elk1 elements and activates transcription, suggesting that thrombin-induced Elk1 activation does not require cooperation with SRF.; PMID 10463587, 11520792, 11812784, 11090049)
20. SRF needs MAPKAPK2 (Prot Modification MAPKAPK2 --+> SRF; 10318869 MAPKAP Kinase 2 Phosphorylates Serum Response Factor in Vitro and in Vivo * Olaf Heidenreich , Armin Neininger أƒآƒأ‚آ¯أƒآ‚أ‚آ؟أƒآ‚أ‚آ½ ** , Gerhard Schratt , Raymund Zinck أƒآƒأ‚آ¯أƒآ‚أ‚آ؟أƒآ‚أ‚آ½ || , Michael A. 12808055 MAPKAP kinase 2 phosphorylates serum response factor in vitro and in vivo.; PMID 10318869, 12808055)
21. SRF -- ELK4 (Binding ELK4 ---- SRF; PMID 11846562, 11406578)
22. ELK1 -- SRF (Binding ELK1 ---- SRF; 11053438 (Tissue: serum) Activation of Transcription Factor Elk1 during Thapsigargin-induced pip92 Expression-- Previous studies have shown that serum response element (SRE ) present in the pip92 promoter can interact with recombinant serum response factor (SRF ) and Elk1 proteins forming a tertiary complex ( 16 , 25 ). 11839761 (Tissue: serum) When phosphorylated by ERK2, Elk-1 forms a complex with the serum response factor and binds the serum response promoter element to enhance transcription from the c- fos promoter. 10477597 Also, they phosphorylate Elk1, which interacts with the serum response factor and participates in c- fos activation (reviewed in Refs. 18 and 19 ). 12600988 First, it has been concluded from many transfection (permanent and transient) experiments that the serum response factor-ELK1 complex, likely also including the nearby AP-1 proteins, is required for the optimal transcriptional response to growth factors and to phorbol esters (TPA ). 11245588 The three MAP kinase pathways regulate AP-1 activity both by increasing the transcription of the jun and fos genes and by phosphorylation of newly synthesized AP-1 transcription complexes. c-Fos gene transcription is activated by the cooperative interaction of Elk-1 with the serum response factor (SRF).; PMID 11053438, 11839761, 10477597, 12600988, 11245588)
23. MAPKAPK2 needs MAPK3 (Prot Modification MAPK3 --+> MAPKAPK2; 7592979 In this article we use a recombinant glutathione S -transferase (GST)-MAPKAP kinase 2-fusion protein and various mutants to study the mechanism of activation of MAPKAP kinase 2 by p44 (ERK1) and p38/40 (RK) in vitro . 10753939 The ERK1 and ERK2 activator, MEK1 , has also been observed to activate MAPKAPK2 ( 58 ).; PMID 7592979, 10753939)
24. GATA4 needs MAPK3 (Prot Modification MAPK3 --+> GATA4; 10788492 (Organ: heart, CellType: myocyte) In this regard, it is noteworthy that GATA-4 protein has multiple ERK1/2 phosphorylation sites ( 31 ). 14681544 (CellType: cardiomyocyte) In cardiomyocytes, GATA-4 activity is positively regulated via phosphorylation at serine 105 by mitogen-activated kinases (MAPK), ERK1/ERK2, and p38 MAPK ( 90 , 91 ).; PMID 10788492, 14681544)
25. ELK4 needs MAPK3 (Prot Modification MAPK3 --+> ELK4; 9130707 Sap-1a is phosphorylated by ERK-1.; PMID 9130707)
26. ELK1 needs MAPK3 (Prot Modification MAPK3 --+> ELK1; 11463794 (CellLineName: COS-7) A, phosphorylation of Elk1 by HA-ERK1 and HA-ERK1b. 12498787 Since Erk1 and Erk2 regulate transcription from the Fos serum response element (SRE) by phosphorylating the ternary complex factors Elk-1 and SAP-1 ( Treisman, 1995 ), we examined the effect of integrin ligation on the Fos SRE. 12032150 (Organ: kidney, CellLineName: Madin Darby) In the nucleus, activated ERK1/2 continuously phosphorylate Elk-1, leading to the prolonged expression of c- fos , which results in the expression of several genes such as matrix metalloproteinase (mmp)-9 ; MMP-9 activity is required for the induction of the cell motility response. 11297525 (Tissue: marrow) In addition, the activation of ERK1/2 correlated with increased activation of the downstream transcription factor Elk-1. 11782488 (Tissue: cortex, CellType: neural, CellLineName: PC 12) It was also reported that BMK1 activation is required for neurotrophin stimulation of MEF2C in both cortical neurons and PC12 cells, distinct from ERK1/2-induced activation of Elk1 and CREB transcription factors ( 30 ). 11751459 (Tissue: lymph, CellLineName: reh) On bryo 1 treatment, the activity of ERK2 (p42) rapidly increased, with ERK1 (p44) protein levels remaining constant. p44/42 immunoprecipitates from lysates of bryo 1-treated cells had increased their ability to phosphorylate the transcription factor Elk-1. 10024371 (Organ: liver, Tissue: fat, CellType: eosinophil, CellLineName: CWSV1) Induction of the SRE occurs upon formation of a ternary complex with serum response factor, p62 TCF , and the SRE. 118 ERK1/2 was shown to phosphorylate p62 TCF (also known as elk-1 or SAP-1), resulting in enhanced ternary complex formation. 119 Thus, the SRE present in the c- fos promoter may be regulated by angiotensin II??????stimulated ERK1/2 phosphorylation of p62 TCF , as shown for EGF. 119 Activation of ERK1/2 requires activation of Ras and Raf, events that are regulated by tyrosine phosphorylation.; PMID 11463794, 12498787, 12032150, 11297525, 11782488, 11751459, 10024371)